Cellular respiration > oxidative phosphorylation > ATP synthase complex > assembly
Beta vulgaris, MapMan bin assignment (PLAZA 5.0)

Identifier: 2.4.6.3
Parent bin: Cellular respiration > oxidative phosphorylation > ATP synthase complex
Child terms with annotated genes: Cellular respiration > oxidative phosphorylation > ATP synthase complex > assembly > chaperone (ATP10) (1); Cellular respiration > oxidative phosphorylation > ATP synthase complex > assembly > chaperone (ATP11) (1); Cellular respiration > oxidative phosphorylation > ATP synthase complex > assembly > chaperone (ATP12) (3)

Cellular respiration > oxidative phosphorylation > ATP synthase complex > assembly > chaperone (ATP10) (1):
EL10Ac9g21036

Cellular respiration > oxidative phosphorylation > ATP synthase complex > assembly > chaperone (ATP11) (1):
EL10Ac1g01008

Cellular respiration > oxidative phosphorylation > ATP synthase complex > assembly > chaperone (ATP12) (3):
EL10Ac5g10496, EL10Ac5g11826, EL10Ac9g21007
